Organism: Glycine max
Source: MapMan bin assignment (PLAZA 5.0)

Genes assigned to this bin (2):
- LOC100785725 (cysteine desulfurase, mitochondrial)
- LOC100789340 (cysteine desulfurase, mitochondrial)

MapMan bin: Coenzyme metabolism > iron-sulfur cluster assembly machinery > mitochondrial ISC system > assembly phase > cysteine desulfurase (NFS1)
Identifier: 7.11.2.1.1
Parent bin: Coenzyme metabolism > iron-sulfur cluster assembly machinery > mitochondrial ISC system > assembly phase
